A KEGG organism pathway
Organism: Lupinus angustifolius (narrow-leaved blue lupine) (Eukaryotes > Plants > Eudicots > Pea family)
Genes are placed on KEGG's reference pathway by orthology. The organism may not use every step.

Genes:
* 109334310: mitochondrial inner membrane protein OXA1-like [K03217]
* 109347917: mitochondrial inner membrane protein OXA1-like [K03217]
* 109347918: mitochondrial inner membrane protein OXA1-like [K03217]
* 109351596: inner membrane protein PPF-1, chloroplastic-like [K03217]
* 109355370: inner membrane protein PPF-1, chloroplastic-like [K03217]
* 109326501: ALBINO3-like protein 1, chloroplastic [K03217]
* 109328174: protein translocase subunit SECA2, chloroplastic [K03070; EC 7.4.2.8]
* 109336180: protein translocase subunit SecA, chloroplastic [K03070; EC 7.4.2.8]
* 109334272: signal recognition particle 54 kDa protein, chloroplastic-like [K03106; EC 3.6.5.4]
* 109348311: signal recognition particle 54 kDa protein, chloroplastic-like [K03106; EC 3.6.5.4]
* 109347766: signal recognition particle 54 kDa protein 2 [K03106; EC 3.6.5.4]
* 109348960: signal recognition particle 54 kDa protein 2-like [K03106; EC 3.6.5.4]
* 109360507: cell division protein FtsY homolog, chloroplastic [K03110]
* 109326901: preprotein translocase subunit SECY, chloroplastic [K10956]
* 109355076: protein transport protein Sec61 subunit alpha-like [K10956]
* 109348096: protein transport protein Sec61 subunit alpha-like [K10956]
* 109357273: protein transport protein Sec61 subunit alpha-like [K10956]
* 109325499: protein transport protein Sec61 subunit alpha-like [K10956]
* 109363274: protein transport protein Sec61 subunit beta-like [K09481]
* 109358957: protein transport protein Sec61 subunit beta-like [K09481]
* 109351040: protein transport protein Sec61 subunit beta-like [K09481]
* 109341176: protein transport protein Sec61 subunit beta-like [K09481]
* 109352370: uncharacterized LOC109352370 [K12275]
* 109341191: uncharacterized LOC109341191 [K12275]
* 109338166: uncharacterized LOC109338166 [K12275]
* 109343618: dnaJ protein ERDJ2A-like [K09540]
* 109357295: dnaJ protein ERDJ2A-like [K09540]
* 109328341: dnaJ protein ERDJ2A-like [K09540]
* 109327008: dnaJ protein ERDJ2A-like [K09540]
* 109332845: luminal-binding protein 5-like [K09490; EC 5.6.1.10]
* 109331435: mediator of RNA polymerase II transcription subunit 37f-like [K09490; EC 5.6.1.10]
* 109349890: mediator of RNA polymerase II transcription subunit 37f [K09490; EC 5.6.1.10]
* 109352675: signal recognition particle 9 kDa protein [K03109]
* 109360714: signal recognition particle 9 kDa protein-like [K03109]
* 109336247: signal recognition particle 14 kDa protein-like [K03104]
* 109325138: signal recognition particle 14 kDa protein-like [K03104]
* 109362565: signal recognition particle subunit SRP72-like [K03108]
* 109362696: signal recognition particle subunit SRP68 [K03107]
* 109362181: signal recognition particle 19 kDa protein-like [K03105]
* 109328932: signal recognition particle 19 kDa protein-like [K03105]
* 109326949: signal recognition particle receptor subunit alpha-like [K13431]
* 109346459: signal recognition particle receptor subunit alpha-like [K13431]
* 109331459: signal recognition particle receptor subunit beta-like [K12272]
* 109332994: signal recognition particle receptor subunit beta-like [K12272]
* 109360439: ATPase GET3-like [K01551; EC 7.3.2.7, 7.3.-.-]
* 109341045: ATPase ASNA1 homolog [K01551; EC 7.3.2.7, 7.3.-.-]
* 109338312: ATPase ASNA1 homolog [K01551; EC 7.3.2.7, 7.3.-.-]
* 109325695: ATPase GET3-like [K01551; EC 7.3.2.7, 7.3.-.-]
* 109353622: Golgi to ER traffic protein 4 homolog [K23387]
* 109339823: Golgi to ER traffic protein 4 homolog [K23387]
* 109346112: large proline-rich protein bag6-like [K23390]
* 109362870: large proline-rich protein BAG6-like [K23390]
* 109360277: small glutamine-rich tetratricopeptide repeat-containing protein-like [K16365]
* 109350192: uncharacterized LOC109350192 [K22384]
* 109331051: uncharacterized LOC109331051 [K22384]
* 109350945: uncharacterized LOC109350945 [K22384]
* 109362654: transmembrane protein 208 homolog [K27164]
* 109346653: transmembrane protein 208 homolog [K27164]
* 109353611: sec-independent protein translocase protein TATA, chloroplastic-like [K03116]
* 109353613: sec-independent protein translocase protein TATA, chloroplastic-like [K03116]
* 109345413: sec-independent protein translocase protein TATA, chloroplastic-like [K03116]
* 109334959: sec-independent protein translocase protein TATA, chloroplastic-like [K03116]
* 109336713: sec-independent protein translocase protein TATC, chloroplastic-like [K03118]
* 109346373: sec-independent protein translocase protein TATC, chloroplastic-like [K03118]
* 109343930: probable thylakoidal processing peptidase 2, chloroplastic [K03100; EC 3.4.21.89]
* 109338046: thylakoidal processing peptidase 1, chloroplastic-like [K03100; EC 3.4.21.89]
* 109331838: chloroplast processing peptidase-like [K03100; EC 3.4.21.89]
* 109328708: chloroplast processing peptidase-like [K03100; EC 3.4.21.89]
* 109361467: probable signal peptidase complex subunit 1 [K12946; EC 3.4.-.-]
* 109359972: probable signal peptidase complex subunit 1 [K12946; EC 3.4.-.-]
* 109359980: probable signal peptidase complex subunit 1 [K12946; EC 3.4.-.-]
* 109349615: probable signal peptidase complex subunit 1 [K12946; EC 3.4.-.-]
* 109345081: probable signal peptidase complex subunit 2 [K12947; EC 3.4.-.-]
* 109337952: probable signal peptidase complex subunit 2 [K12947; EC 3.4.-.-]
* 109340221: probable signal peptidase complex subunit 2 [K12947; EC 3.4.-.-]
* 109344621: signal peptidase complex subunit 3B-like [K12948; EC 3.4.-.-]
* 109345798: signal peptidase complex subunit 3B-like [K12948; EC 3.4.-.-]
* 109328871: signal peptidase complex subunit 3B-like [K12948; EC 3.4.-.-]
* 109358862: signal peptidase complex catalytic subunit SEC11A-like [K13280; EC 3.4.21.89]
* 109347781: signal peptidase complex catalytic subunit SEC11C-like [K13280; EC 3.4.21.89]
* 109326237: signal peptidase complex catalytic subunit SEC11A-like [K13280; EC 3.4.21.89]
* 109357278: signal peptidase complex catalytic subunit SEC11C-like [K13280; EC 3.4.21.89]
* 109327451: signal peptidase complex catalytic subunit SEC11C-like [K13280; EC 3.4.21.89]
* 109355909: mitochondrial inner membrane protease subunit 1 [K09647; EC 3.4.21.-]
* 109325385: mitochondrial inner membrane protease subunit 1-like [K09647; EC 3.4.21.-]
* 109360273: mitochondrial inner membrane protease subunit 2 [K09648; EC 3.4.21.-]

This pathway is Protein export - Lupinus angustifolius (narrow-leaved blue lupine).
KEGG pathway lang03060
Class: Genetic Information Processing > Folding, sorting and degradation

The protein export is the active transport of proteins from the cytoplasm to the exterior of the cell, or to the periplasmic compartment in Gram-negative bacteria. The sec dependent pathway is the general protein export system that transports newly synthesized proteins into or across the cell membrane. The translocation channel is formed from a conserved trimeric membrane protein complex, called the Sec61/SecY complex. The twin-arginine translocation (Tat) pathway is another protein transport system that transports folded proteins in bacteria, archaea, and chloroplasts. Many Tat systems comprise three functionally different membrane proteins, TatA, TatB, and TatC, but TatA and TatE seem to have overlapping functions, with TatA having by far the more important role.
